Bothnian type palmoplantar keratoderma
Mus musculus, Rat Genome Database disease ontology annotations

A nonepidermolytic palmoplantar keratoderma characterized by a diffuse nonepidermolytic form of palmoplantar keratoderma where the affected areas take on a white, spongy appearance upon exposure to water that has material basis in heterozygous mutation in the AQP5 gene on chromosome 12q13.12.

Identifier: DOID:0111707
Synonyms: Diffuse Palmoplantar Keratoderma, Bothnian Type; PPKB
Parent terms: is a nonepidermolytic palmoplantar keratoderma; is a autosomal dominant disease; is a Diffuse Palmoplantar Keratoderma
Evidence codes: ISO sequence orthology

Genes annotated directly (1):
- Aqp5 (aquaporin 5): ISO from CTD; ISO from OMIM; ISO from ClinVar PMID:23830519
